Pathway: Base excision repair - Flavobacterium dauae
KEGG pathway fda03410
Organism: Flavobacterium dauae (Prokaryotes > Bacteria > Bacteroidota > Flavobacterium)
Projected from a reference pathway through KEGG orthologs, so not all of it need apply to this organism.
Class: Genetic Information Processing > Replication and repair

Genes
- nth (NU10_06850): endonuclease III [K10773; EC 3.2.2.-, 4.2.99.18]
- ung (NU10_04585): uracil-DNA glycosylase [K03648; EC 3.2.2.27]
- mutY (NU10_03535): A/G-specific adenine glycosylase [K03575; EC 3.2.2.31]
- NU10_01560: DNA-3-methyladenine glycosylase I [K01246; EC 3.2.2.20]
- NU10_00340: exodeoxyribonuclease III [K01142; EC 3.1.11.2]
- polA (NU10_01420): DNA polymerase I [K02335; EC 2.7.7.7]
- recJ (NU10_03290): single-stranded-DNA-specific exonuclease RecJ [K07462; EC 3.1.-.-]
- ligA (NU10_03125): NAD-dependent DNA ligase LigA [K01972; EC 6.5.1.2]
